Organism: Zea mays
Source: MapMan bin assignment (MapMan store resource 537)

Genes assigned to this bin (5):
LOC100273462, Zm00001d014711, LOC100383318, LOC103636586, LOC100191780

MapMan bin: Protein biosynthesis > organelle machinery > mitochondrial ribosome biogenesis > small ribosomal subunit proteome > component mS78/mS79
Identifier: 17.6.1.3.29
Parent bin: Protein biosynthesis > organelle machinery > mitochondrial ribosome biogenesis > small ribosomal subunit proteome
